One subsystem of EMBL GEMs Nioella sediminis JS7 11, a genome-scale metabolic model of Nioella sediminis JS7 11: 9 reactions and 12 genes.
The model file names no subsystems; reactions are grouped by the subsystem or pathway that their identifiers have in BiGG, VMH, KEGG or MetaCyc, so a group may be only a fragment of its pathway.

- CoA + S Succinyldihydrolipoamide => Succinyl-CoA + Dihydrolipoamide in the cytosol. Oxoglutarate dehydrogenase (dihydrolipoamide S-succinyltransferase) (EC 2.3.1.61), encoded by WP_071690932.1 or WP_071691350.1.
- ATP + CoA + Succinate <=> ADP + Phosphate + Succinyl-CoA in the cytosol. Succinyl-CoA synthetase (ADP-forming) (EC 6.2.1.5), encoded by WP_071690940.1 and WP_071690942.1.
- Fumarate + H2O <=> L-Malate in the cytosol. Fumarase (EC 4.2.1.2), encoded by WP_071689991.1.
- L-Malate + NAD+ <=> H+ + NADH + Oxaloacetate in the cytosol. Malate dehydrogenase (EC 1.1.1.37), encoded by WP_071689062.1 or WP_071690944.1.
- Acetyl-CoA + H2O + Oxaloacetate => Citrate + CoA + H+ in the cytosol. Citrate synthase (EC 2.3.3.3), encoded by WP_071691407.1 or WP_071691661.1.
- Citrate <=> Isocitrate in the cytosol. Aconitase (EC 4.2.1.3), encoded by WP_071688347.1.
- Cis-Aconitate + H2O <=> Isocitrate in the cytosol. Aconitase (half-reaction B, Isocitrate hydro-lyase) (EC 4.2.1.3), encoded by WP_071688347.1.
- Isocitrate + NADP+ <=> 2-Oxoglutarate + CO2 + NADPH in the cytosol. Isocitrate dehydrogenase (NADP) (EC 1.1.1.42), encoded by WP_071690433.1 or WP_071690713.1.
- Citrate <=> Cis-Aconitate + H2O in the cytosol. Aconitase (half-reaction A, Citrate hydro-lyase) (EC 4.2.1.3), encoded by WP_071688347.1.

Subsystem: Citric Acid Cycle